Pathway: Lysine biosynthesis - Candidatus Promineifilum breve
KEGG pathway pbf00300
Organism: Candidatus Promineifilum breve (Prokaryotes > Bacteria > Chloroflexota > Promineifilum)
Projected from a reference pathway through KEGG orthologs, so not all of it need apply to this organism.
Class: Metabolism > Amino acid metabolism

Lysine biosynthesis, succinyl-DAP pathway, aspartate => lysine (module M00016, partly present)
1. L-Aspartate => 4-Phospho-L-aspartate. ATP + L-Aspartate <=> ADP + 4-Phospho-L-aspartate (R00480, EC 2.7.2.4). Catalysed by bifunctional aspartokinase / homoserine dehydrogenase 1: CFX0092_A1139.
2. 4-Phospho-L-aspartate => L-Aspartate 4-semialdehyde. L-Aspartate 4-semialdehyde + Orthophosphate + NADP+ <=> 4-Phospho-L-aspartate + NADPH + H+ (R02291, EC 1.2.1.11). Catalysed by aspartate-semialdehyde dehydrogenase: asd (CFX0092_A2882).
3. L-Aspartate 4-semialdehyde => (2S,4S)-4-Hydroxy-2,3,4,5-tetrahydrodipicolinate. Reaction R10147. No gene is listed for this step.
4. (2S,4S)-4-Hydroxy-2,3,4,5-tetrahydrodipicolinate => 2,3,4,5-Tetrahydrodipicolinate. 2,3,4,5-Tetrahydrodipicolinate + NAD+ + H2O <=> (2S,4S)-4-Hydroxy-2,3,4,5-tetrahydrodipicolinate + NADH + H+ (R04198, EC 1.17.1.8). Catalysed by 4-hydroxy-tetrahydrodipicolinate reductase: CFX0092_A2122. Alternatively: 2,3,4,5-Tetrahydrodipicolinate + NADP+ + H2O <=> (2S,4S)-4-Hydroxy-2,3,4,5-tetrahydrodipicolinate + NADPH + H+ (R04199, EC 1.17.1.8). Catalysed by 4-hydroxy-tetrahydrodipicolinate reductase: CFX0092_A2122.
5. 2,3,4,5-Tetrahydrodipicolinate => N-Succinyl-2-L-amino-6-oxoheptanedioate. Reaction R04365. No gene is listed for this step.
6. N-Succinyl-2-L-amino-6-oxoheptanedioate <=> N-Succinyl-LL-2,6-diaminoheptanedioate. N-Succinyl-LL-2,6-diaminoheptanedioate + 2-Oxoglutarate <=> N-Succinyl-2-L-amino-6-oxoheptanedioate + L-Glutamate (R04475, EC 2.6.1.17). Catalysed by acetylornithine/N-succinyldiaminopimelate aminotransferase: argD (CFX0092_A2944).
7. N-Succinyl-LL-2,6-diaminoheptanedioate => LL-2,6-Diaminoheptanedioate. N-Succinyl-LL-2,6-diaminoheptanedioate + H2O <=> Succinate + LL-2,6-Diaminoheptanedioate (R02734, EC 3.5.1.18). Catalysed by succinyl-diaminopimelate desuccinylase: CFX0092_A1854.
8. LL-2,6-Diaminoheptanedioate <=> meso-2,6-Diaminoheptanedioate. Reaction R02735. No gene is listed for this step.
9. meso-2,6-Diaminoheptanedioate => L-Lysine. meso-2,6-Diaminoheptanedioate <=> L-Lysine + CO2 (R00451, EC 4.1.1.20). Catalysed by diaminopimelate decarboxylase: lysA (CFX0092_A0068).

Further reactions
2-Oxoadipate <=> L-2-Aminoadipate. L-2-Aminoadipate + 2-Oxoglutarate <=> 2-Oxoadipate + L-Glutamate (R01939, EC 2.6.1.39). Catalysed by 2-aminoadipate transaminase: CFX0092_A0762, lysN (CFX0092_A0466).
meso-2,6-Diaminoheptanedioate => UDP-N-acetylmuramoyl-L-alanyl-gamma-D-glutamyl-meso-2,6-diaminopimelate. ATP + UDP-N-acetylmuramoyl-L-alanyl-D-glutamate + meso-2,6-Diaminoheptanedioate <=> ADP + Orthophosphate + UDP-N-acetylmuramoyl-L-alanyl-gamma-D-glutamyl-meso-2,6-diaminopimelate (R02788, EC 6.3.2.13). Catalysed by UDP-N-acetylmuramoyl-L-alanyl-D-glutamate--2,6-diaminopimelate ligase: CFX0092_A1971.
UDP-N-acetylmuramoyl-L-alanyl-gamma-D-glutamyl-meso-2,6-diaminopimelate => UDP-N-acetylmuramoyl-L-alanyl-D-glutamyl-6-carboxy-L-lysyl-D-alanyl-D-alanine. ATP + UDP-N-acetylmuramoyl-L-alanyl-gamma-D-glutamyl-meso-2,6-diaminopimelate + D-Alanyl-D-alanine <=> ADP + Orthophosphate + UDP-N-acetylmuramoyl-L-alanyl-D-glutamyl-6-carboxy-L-lysyl-D-alanyl-D-alanine (R04617, EC 6.3.2.10). Catalysed by UDP-N-acetylmuramoyl-tripeptide--D-alanyl-D-alanine ligase: murF (CFX0092_A0860).
L-Homoserine <=> L-Aspartate 4-semialdehyde. L-Homoserine + NAD+ <=> L-Aspartate 4-semialdehyde + NADH + H+ (R01773, EC 1.1.1.3). Catalysed by homoserine dehydrogenase: hom (CFX0092_A1859); bifunctional aspartokinase / homoserine dehydrogenase 1: CFX0092_A1139.
L-Homoserine <=> L-Aspartate 4-semialdehyde. L-Homoserine + NADP+ <=> L-Aspartate 4-semialdehyde + NADPH + H+ (R01775, EC 1.1.1.3). Catalysed by homoserine dehydrogenase: hom; bifunctional aspartokinase / homoserine dehydrogenase 1: CFX0092_A1139.

Other genes on the map
CFX0092_A1325: protein of unknown function [K05826]
